Thiamine diphosphate biosynthesis in Bradyrhizobium archetypum

Class: Cofactor biosynthesis. Proteins placed by automatic annotation (unreviewed entries).

Sub-pathway: thiamine phosphate from 4-amino-2-methyl-5-diphosphomethylpyrimidine and 4-methyl-5-(2-phosphoethyl)-thiazole
Step 1 of 1: thiamine phosphate synthase (EC 2.5.1.3). Genes: HCN50_14280 (A0A7Y4M237)
  2-(2-carboxy-4-methylthiazol-5-yl)ethyl phosphate + 4-amino-2-methyl-5-(diphosphooxymethyl)pyrimidine + 2 H(+) = thiamine phosphate + CO2 + diphosphate [RHEA:47848]
  2-[(2R,5Z)-2-carboxy-4-methylthiazol-5(2H)-ylidene]ethyl phosphate + 4-amino-2-methyl-5-(diphosphooxymethyl)pyrimidine + 2 H(+) = thiamine phosphate + CO2 + diphosphate [RHEA:47844]
  4-methyl-5-(2-phosphooxyethyl)-thiazole + 4-amino-2-methyl-5-(diphosphooxymethyl)pyrimidine + H(+) = thiamine phosphate + diphosphate [RHEA:22328]

Sub-pathway: thiamine diphosphate from thiamine phosphate
Step 1 of 1: thiamine-phosphate kinase (EC 2.7.4.16). Genes: thiL (HCN50_24575, A0A7Y4H849)
  thiamine phosphate + ATP = thiamine diphosphate + ADP [RHEA:15913]

Not placed at a step:
Member: phosphomethylpyrimidine synthase (EC 4.1.99.17). Genes: thiC (HCN50_14275, A0A7Y4M2G4)
  5-amino-1-(5-phospho-beta-D-ribosyl)imidazole + S-adenosyl-L-methionine = 4-amino-2-methyl-5-(phosphooxymethyl)pyrimidine + CO + 5'-deoxyadenosine + formate + L-methionine + 3 H(+) [RHEA:24840]
Member: thiazole synthase (EC 2.8.1.10). Genes: thiG (HCN50_14285, A0A7Y4H4A6)
  [ThiS sulfur-carrier protein]-C-terminal-Gly-aminoethanethioate + 2-iminoacetate + 1-deoxy-D-xylulose 5-phosphate = [ThiS sulfur-carrier protein]-C-terminal Gly-Gly + 2-[(2R,5Z)-2-carboxy-4-methylthiazol-5(2H)-ylidene]ethyl phosphate + 2 H2O + H(+) [RHEA:26297]
Member: aminopyrimidine aminohydrolase (EC 3.5.99.2). Genes: tenA (HCN50_27120, A0A7Y4M4U2)
  4-amino-5-aminomethyl-2-methylpyrimidine + H2O = 4-amino-5-hydroxymethyl-2-methylpyrimidine + NH4(+) [RHEA:31799]
  thiamine + H2O = 5-(2-hydroxyethyl)-4-methylthiazole + 4-amino-5-hydroxymethyl-2-methylpyrimidine + H(+) [RHEA:17509]
Other members. Genes: thiD (HCN50_04660, A0A7Y4H118)
